A KEGG organism pathway
Organism: Candidozyma auris (Eukaryotes > Fungi > Ascomycetes > Pichiomycetes)
Derived from the reference map by orthology, which does not show that the pathway is active here.

Interactions and regulation (reference wiring, genes placed by orthology)
  Key: -> activation, -| inhibition, => induced expression, =| repressed expression, --- binding, -+- dissociation, ..> indirect effect, -/- lost interaction, ... state change.
  CJI96_0002234 [RAPTOR] --- CJI96_0002986 [MTOR]
  CJI96_0002986 [MTOR] --- CJI96_0000961 [MLST8]
  the complex of CJI96_0002234 [RAPTOR] + CJI96_0002986 [MTOR] + CJI96_0000961 [MLST8] -| the complex of CJI96_0001892 [ULK2] + CJI96_0003174 [ATG13] + CJI96_0001448 [ATG11] + CJI96_0000184 [ATG101] (phosphorylation)
  the complex of CJI96_0002234 [RAPTOR] + CJI96_0002986 [MTOR] + CJI96_0000961 [MLST8] -> CJI96_0004021 [IGBP1]
  CJI96_0004021 [IGBP1] -> CJI96_0000348 [PPP2C]
  CJI96_0000348 [PPP2C] -| the complex of CJI96_0001892 [ULK2] + CJI96_0003174 [ATG13] + CJI96_0001448 [ATG11] + CJI96_0000184 [ATG101] (dephosphorylation)
  CJI96_0001892 [ULK2] -> CJI96_0003174 [ATG13]
  CJI96_0003174 [ATG13] --- CJI96_0000184 [ATG101]; CJI96_0001448 [ATG11]
  CJI96_0001448 [ATG11] --- CJI96_0000184 [ATG101]
  CJI96_0002296 [PIK3C3] -> 1-Phosphatidyl-D-myo-inositol (phosphorylation)
  CJI96_0004509 [ATG12] -> CJI96_0003871 [GABARAP] (indirect effect)
  CJI96_0004509 [ATG12] -> CJI96_0003729 [ATG3]
  CJI96_0003729 [ATG3] -> CJI96_0003871 [GABARAP]
  CJI96_0001972 [ATG4] -> CJI96_0003871 [GABARAP]
  CJI96_0001972 [ATG4] -| the complex of CJI96_0003871 [GABARAP] + Phosphatidylethanolamine
  CJI96_0003920 [ATG7] -> CJI96_0004509 [ATG12]; CJI96_0003871 [GABARAP]

Genes
  CJI96_0002234: ubiquitin-binding TORC1 subunit KOG1 [K07204]
  CJI96_0002986: phosphatidylinositol kinase-related protein kinase TOR1 [K07203; EC 2.7.11.1]
  CJI96_0000961: TOR complex subunit LST8 [K08266]
  CJI96_0001892: serine/threonine protein kinase ATG1 [K08269; EC 2.7.11.1]
  CJI96_0003174: serine/threonine protein kinase regulatory subunit ATG13 [K08331]
  CJI96_0000184: hypothetical_protein [K19730]
  CJI96_0001448: autophagy protein ATG11 [K08330]
  CJI96_0004021: hypothetical_protein [K17606]
  CJI96_0000348: serine/threonine-protein_phosphatase_PP2A-2_catalytic_subunit [K04382; EC 3.1.3.16]
  CJI96_0004326: autophagy protein ATG9 [K17907]
  CJI96_0000787: hypothetical_protein [K17906]
  CJI96_0001699: hypothetical_protein [K17908]
  CJI96_0003319: hypothetical_protein [K17908]
  CJI96_0000249: beclin 1 [K08334]
  CJI96_0002296: phosphatidylinositol 3-kinase VPS34 [K00914; EC 2.7.1.137]
  CJI96_0004181: ubiquitin-binding serine/threonine protein kinase VPS15 [K08333; EC 2.7.11.1]
  CJI96_0004509: hypothetical_protein [K08336]
  CJI96_0003920: E1-like_protein-activating_enzyme_Gsa7p/Apg7p [K08337]
  CJI96_0003729: hypothetical_protein [K08343]
  CJI96_0003871: ubiquitin-like protein ATG8 [K08341]
  CJI96_0001972: cysteine protease ATG4 [K08342; EC 3.4.22.-]

Name of this pathway: Autophagy - other - Candidozyma auris
KEGG pathway caur04136
Class: Cellular Processes > Transport and catabolism
